Methionine biosynthesis in Eggerthella lenta DSM 2243

Genome GCF_000024265.1 (Actinomycetota); 5 of 10 orthologous groups present.

- ThrA, Homoserine dehydrogenase (COG0460; EC 1.1.1.3): ELEN_RS01440 (WP_009305863.1, 427 aa)
  (1) L-homoserine + NAD(+) = L-aspartate 4-semialdehyde + NADH + H(+). (2) L-homoserine + NADP(+) = L-aspartate 4-semialdehyde + NADPH + H(+)
- MetA, Homoserine O-succinyltransferase (COG1897; EC 2.3.1.46): ELEN_RS01510 (WP_015759907.1, 313 aa)
  L-homoserine + succinyl-CoA = O-succinyl-L-homoserine + CoA
- MET17, O-acetylhomoserine sulfhydrylase (COG2873; EC 2.5.1.49): ELEN_RS01515 (WP_015759908.1, 426 aa)
  O-acetyl-L-homoserine + methanethiol = L-methionine + acetate + H(+)
- MetH1, Methionine synthase I (cobalamin-dependent), methyltransferase domain (COG0646; EC 2.1.1.13): ELEN_RS12905 (WP_009609446.1, 300 aa)
  (6S)-5-methyl-5,6,7,8-tetrahydrofolate + L-homocysteine = (6S)-5,6,7,8-tetrahydrofolate + L-methionine
- MetK, S-adenosylmethionine synthetase (COG0192; EC 2.5.1.6): ELEN_RS06525 (WP_009304567.1, 421 aa)
  L-methionine + ATP + H2O = S-adenosyl-L-methionine + phosphate + diphosphate
Not found in this genome: MetC (COG0626), MET2 (COG2021), MetE (COG0620), MetH2 (COG1410), MetK2 (COG1812)
